# Chromatin organisation > DNA methylation > RNA-independent DNA methylation > BRAT1-BRP1 anti-silencing regulator complex

Organism: Utricularia gibba
Source: MapMan bin assignment (PLAZA 5.0)

Chromatin organisation > DNA methylation > RNA-independent DNA methylation > BRAT1-BRP1 anti-silencing regulator complex > component BRAT1 (1):
unitig_0.g2134

Chromatin organisation > DNA methylation > RNA-independent DNA methylation > BRAT1-BRP1 anti-silencing regulator complex > component BRP1 (1):
- unitig_899.g15571

Identifier: 12.5.2.6
Parent bin: Chromatin organisation > DNA methylation > RNA-independent DNA methylation
Child terms with annotated genes: Chromatin organisation > DNA methylation > RNA-independent DNA methylation > BRAT1-BRP1 anti-silencing regulator complex > component BRAT1 (1); Chromatin organisation > DNA methylation > RNA-independent DNA methylation > BRAT1-BRP1 anti-silencing regulator complex > component BRP1 (1)
